# RNA biosynthesis > RNA polymerase II-dependent transcription > upstream transcription pausing

Organism: Gossypium hirsutum
Source: MapMan bin assignment (PLAZA 5.0)

RNA biosynthesis > RNA polymerase II-dependent transcription > upstream transcription pausing > regulatory protein (BDR) (4):
Gohir.A05G010400, Gohir.A08G237100, Gohir.D08G257700, Gohir.D05G011200

Identifier: 15.3.7
Parent bin: RNA biosynthesis > RNA polymerase II-dependent transcription
Child terms with annotated genes: RNA biosynthesis > RNA polymerase II-dependent transcription > upstream transcription pausing > regulatory protein (BDR) (4)
